Protoheme biosynthesis in Rhodanobacter fulvus Jip2

Class: Porphyrin-containing compound metabolism. Proteins placed by automatic annotation (unreviewed entries).

Sub-pathway: protoheme from protoporphyrin-IX
Step 1 of 1: protoporphyrin ferrochelatase (EC 4.98.1.1); coproporphyrin ferrochelatase (EC 4.99.1.9). Genes: hemH (UU9_09757, I4VQ21)
  heme b + 2 H(+) = protoporphyrin IX + Fe(2+) [RHEA:22584]
  Fe-coproporphyrin III + 2 H(+) = coproporphyrin III + Fe(2+) [RHEA:49572]

Not placed at a step:
Other members. Genes: UU9_09532 (I4VPX6)
